Pathway: Arginine and proline metabolism - Hydrogenophaga sp. SNF1
KEGG pathway hydr00330
Organism: Hydrogenophaga sp. SNF1 (Prokaryotes > Bacteria > Betaproteobacteria > Hydrogenophaga)
The steps and any description are KEGG's general ones. This genome's genes are matched to them by orthology.
Class: Metabolism > Amino acid metabolism

Proline biosynthesis, glutamate => proline (module M00015, complete in this genome)
1) L-Glutamate => L-Glutamyl 5-phosphate. ATP + L-Glutamate <=> ADP + L-Glutamyl 5-phosphate (R00239, EC 2.7.2.11). Catalysed by glutamate 5-kinase: proB (SOM08_04690).
2) L-Glutamyl 5-phosphate => L-Glutamate 5-semialdehyde. L-Glutamate 5-semialdehyde + Orthophosphate + NADP+ <=> L-Glutamyl 5-phosphate + NADPH + H+ (R03313, EC 1.2.1.41). Catalysed by glutamate-5-semialdehyde dehydrogenase: SOM08_21410.
3) L-Glutamate 5-semialdehyde <=> (S)-1-Pyrroline-5-carboxylate. L-Glutamate 5-semialdehyde <=> (S)-1-Pyrroline-5-carboxylate + H2O (R03314). Non-enzymatic.
4) (S)-1-Pyrroline-5-carboxylate <=> L-Proline. L-Proline + NADP+ <=> (S)-1-Pyrroline-5-carboxylate + NADPH + H+ (R01251, EC 1.5.1.2). Catalysed by pyrroline-5-carboxylate reductase: proC (SOM08_19140).

Proline degradation, proline => glutamate (module M00970, complete in this genome)
1) L-Proline => (S)-1-Pyrroline-5-carboxylate. L-Proline + Quinone <=> (S)-1-Pyrroline-5-carboxylate + Hydroquinone (R01253, EC 1.5.5.2). Catalysed by RHH-type transcriptional regulator, proline utilization regulon repressor / proline dehydrogenase / delta 1-pyrroline-5-carboxylate dehydrogenase: SOM08_19655.
2) (S)-1-Pyrroline-5-carboxylate <=> L-Glutamate 5-semialdehyde. L-Glutamate 5-semialdehyde <=> (S)-1-Pyrroline-5-carboxylate + H2O (R03314). Non-enzymatic.
3) L-Glutamate 5-semialdehyde => L-Glutamate. L-Glutamate 5-semialdehyde + NADP+ + H2O <=> L-Glutamate + NADPH + H+ (R13148, EC 1.2.1.88). Catalysed by 1-pyrroline-5-carboxylate dehydrogenase: SOM08_17900; RHH-type transcriptional regulator, proline utilization regulon repressor / proline dehydrogenase / delta 1-pyrroline-5-carboxylate dehydrogenase: SOM08_19655.

Polyamine biosynthesis, arginine => agmatine => putrescine => spermidine (module M00133, partly present)
1) L-Arginine => Agmatine. L-Arginine <=> Agmatine + CO2 (R00566, EC 4.1.1.19). Catalysed by arginine decarboxylase: SOM08_11285.
2) Agmatine => Putrescine. Agmatine + H2O <=> Putrescine + Urea (R01157, EC 3.5.3.11). Catalysed by agmatinase: speB (SOM08_00550).
3) New starting compound: S-Adenosyl-L-methionine => S-Adenosylmethioninamine. Reaction R00178. No gene is listed for this step.
4) S-Adenosylmethioninamine + Putrescine => Spermidine. Reaction R01920. No gene is listed for this step.

Further reactions
* N4-Acetylaminobutanal => 4-Acetamidobutanoate. N4-Acetylaminobutanal + NAD+ + H2O <=> 4-Acetamidobutanoate + NADH + H+ (R05050, EC 1.2.1.3). Catalysed by aldehyde dehydrogenase (NAD+): SOM08_09960.
* gamma-L-Glutamylputrescine => gamma-Glutamyl-gamma-aminobutyraldehyde. gamma-L-Glutamylputrescine + H2O + Oxygen <=> gamma-Glutamyl-gamma-aminobutyraldehyde + Ammonia + Hydrogen peroxide (R07415, EC 1.4.3.-). Catalysed by gamma-glutamylputrescine oxidase: SOM08_00555.
* (S)-1-Pyrroline-5-carboxylate <=> L-Proline. L-Proline + NAD+ <=> (S)-1-Pyrroline-5-carboxylate + NADH + H+ (R01248, EC 1.5.1.2). Catalysed by pyrroline-5-carboxylate reductase: proC.
* L-Arginine => L-Ornithine. L-Arginine + H2O <=> L-Ornithine + Urea (R00551, EC 3.5.3.1). Catalysed by arginase: rocF (SOM08_18270).
* 4-Guanidinobutanamide => 4-Guanidinobutanoate. 4-Guanidinobutanamide + H2O <=> 4-Guanidinobutanoate + Ammonia (R03180, EC 3.5.1.4). Catalysed by amidase: SOM08_00160, SOM08_03370, SOM08_08110.
* 4-Guanidinobutanal => 4-Guanidinobutanoate. 4-Guanidinobutanal + NAD+ + H2O <=> 4-Guanidinobutanoate + NADH + H+ (R03177, EC 1.2.1.54). Catalysed by 4-guanidinobutyraldehyde dehydrogenase / NAD-dependent aldehyde dehydrogenase: SOM08_00600.
* 4-Aminobutyraldehyde => 4-Aminobutanoate. 4-Aminobutyraldehyde + NADP+ + H2O <=> 4-Aminobutanoate + NADPH + H+ (R01986, EC 1.2.1.3). Catalysed by aldehyde dehydrogenase (NAD+): SOM08_09960.
* 4-Aminobutyraldehyde => 4-Aminobutanoate. 4-Aminobutyraldehyde + NAD+ + H2O <=> 4-Aminobutanoate + NADH + H+ (R02549, EC 1.2.1.3, 1.2.1.-). Catalysed by aldehyde dehydrogenase (NAD+): SOM08_09960; 4-guanidinobutyraldehyde dehydrogenase / NAD-dependent aldehyde dehydrogenase: SOM08_00600.
* Putrescine => 4-Aminobutyraldehyde. Putrescine + Pyruvate <=> 4-Aminobutyraldehyde + L-Alanine (R08714, EC 2.6.1.113). Catalysed by putrescine---pyruvate transaminase: SOM08_00575.
* Creatinine <=> Creatine. Creatinine + H2O <=> Creatine (R01884, EC 3.5.2.10). Catalysed by creatinine amidohydrolase: SOM08_01905, SOM08_02010.
* Creatinine => N-Methylhydantoin. Creatinine + H2O <=> N-Methylhydantoin + Ammonia (R02922, EC 3.5.4.21). Catalysed by cytosine/creatinine deaminase: SOM08_01910.
* N-Methylhydantoin <=> N-Carbamoylsarcosine. ATP + N-Methylhydantoin + 2 H2O <=> ADP + Orthophosphate + N-Carbamoylsarcosine (R03187, EC 3.5.2.14). Catalysed by N-methylhydantoinase A: SOM08_01940; N-methylhydantoinase B: SOM08_01935.
* L-Glutamate 5-semialdehyde => L-Glutamate. L-Glutamate 5-semialdehyde + NAD+ + H2O <=> L-Glutamate + NADH + H+ (R00245, EC 1.2.1.88). Catalysed by 1-pyrroline-5-carboxylate dehydrogenase: SOM08_17900; RHH-type transcriptional regulator, proline utilization regulon repressor / proline dehydrogenase / delta 1-pyrroline-5-carboxylate dehydrogenase: SOM08_19655.
* (S)-1-Pyrroline-5-carboxylate => L-Glutamate. (S)-1-Pyrroline-5-carboxylate + NAD+ + 2 H2O <=> L-Glutamate + NADH + H+ (R00707, EC 1.2.1.88). Catalysed by 1-pyrroline-5-carboxylate dehydrogenase: SOM08_17900; RHH-type transcriptional regulator, proline utilization regulon repressor / proline dehydrogenase / delta 1-pyrroline-5-carboxylate dehydrogenase: SOM08_19655.
* L-Proline => Hydroxyproline. L-Proline + 2-Oxoglutarate + Oxygen <=> Hydroxyproline + Succinate + CO2 (R01252, EC 1.14.11.2). Catalysed by prolyl 4-hydroxylase: SOM08_16830.
* L-1-Pyrroline-3-hydroxy-5-carboxylate => Hydroxyproline. Hydroxyproline + NAD+ <=> L-1-Pyrroline-3-hydroxy-5-carboxylate + NADH + H+ (R03291, EC 1.5.1.2). Catalysed by pyrroline-5-carboxylate reductase: proC.
* L-1-Pyrroline-3-hydroxy-5-carboxylate => Hydroxyproline. Hydroxyproline + NADP+ <=> L-1-Pyrroline-3-hydroxy-5-carboxylate + NADPH + H+ (R03293, EC 1.5.1.2). Catalysed by pyrroline-5-carboxylate reductase: proC.
* L-4-Hydroxyglutamate semialdehyde => L-erythro-4-Hydroxyglutamate. L-erythro-4-Hydroxyglutamate + NADH + H+ <=> L-4-Hydroxyglutamate semialdehyde + NAD+ + H2O (R05051, EC 1.2.1.88). Catalysed by 1-pyrroline-5-carboxylate dehydrogenase: SOM08_17900; RHH-type transcriptional regulator, proline utilization regulon repressor / proline dehydrogenase / delta 1-pyrroline-5-carboxylate dehydrogenase: SOM08_19655.
* L-erythro-4-Hydroxyglutamate => (4R)-4-Hydroxy-2-oxoglutarate. D-Aspartate + (4R)-4-Hydroxy-2-oxoglutarate <=> Oxaloacetate + L-erythro-4-Hydroxyglutamate (R05053, EC 2.6.1.21). Catalysed by D-alanine transaminase: SOM08_21010.
* L-1-Pyrroline-3-hydroxy-5-carboxylate => L-erythro-4-Hydroxyglutamate. L-1-Pyrroline-3-hydroxy-5-carboxylate + NAD+ + 2 H2O <=> L-erythro-4-Hydroxyglutamate + NADH + H+ (R04444, EC 1.2.1.88). Catalysed by 1-pyrroline-5-carboxylate dehydrogenase: SOM08_17900; RHH-type transcriptional regulator, proline utilization regulon repressor / proline dehydrogenase / delta 1-pyrroline-5-carboxylate dehydrogenase: SOM08_19655.
* L-1-Pyrroline-3-hydroxy-5-carboxylate => L-erythro-4-Hydroxyglutamate. L-1-Pyrroline-3-hydroxy-5-carboxylate + NADP+ + 2 H2O <=> L-erythro-4-Hydroxyglutamate + NADPH + H+ (R04445, EC 1.2.1.88). Catalysed by 1-pyrroline-5-carboxylate dehydrogenase: SOM08_17900; RHH-type transcriptional regulator, proline utilization regulon repressor / proline dehydrogenase / delta 1-pyrroline-5-carboxylate dehydrogenase: SOM08_19655.
* 1-Pyrroline-2-carboxylate => L-Proline. L-Proline + NAD+ <=> 1-Pyrroline-2-carboxylate + NADH + H+ (R01246, EC 1.5.1.1). Catalysed by 1-piperideine-2-carboxylate/1-pyrroline-2-carboxylate reductase [NAD(P)H]: SOM08_20425.
* 1-Pyrroline-2-carboxylate => L-Proline. L-Proline + NADP+ <=> 1-Pyrroline-2-carboxylate + NADPH + H+ (R01249, EC 1.5.1.1). Catalysed by 1-piperideine-2-carboxylate/1-pyrroline-2-carboxylate reductase [NAD(P)H]: SOM08_20425.

Modules complete in this genome
* Proline biosynthesis, glutamate => proline (M00015)
* Proline degradation, proline => glutamate (M00970)
